MapMan bin: RNA processing > RNA modification > mRNA methylation > adenosine N6-methylation > E3 ubiquitin ligase (HAKAI)
Species: Ceratophyllum demersum
Database: MapMan bin assignment (PLAZA 5.0)
Identifier: 16.5.8.1.2
Parent bin: RNA processing > RNA modification > mRNA methylation > adenosine N6-methylation

Genes assigned to this bin (2):
- CDE03G0086
- CDE04G3126
